Phenylalanine metabolism - Ylistrum balloti (Ballot's saucer scallop)
KEGG pathway yba00360
Organism: Ylistrum balloti (Ballot's saucer scallop) (Eukaryotes > Animals > other Protostomes > Mollusks)
Genes are placed on KEGG's reference pathway by orthology. The organism may not use every step.
Only part of this genome's gene assignments is listed here.
Class: Metabolism > Amino acid metabolism

## Reactions
- Phenylpyruvate <=> L-Phenylalanine. L-Phenylalanine + 2-Oxoglutarate <=> Phenylpyruvate + L-Glutamate (R00694, EC 2.6.1.1). Catalysed by aspartate aminotransferase, mitochondrial: 132552945; bifunctional aspartate aminotransferase and glutamate/aspartate-prephenate aminotransferase: 132543679.
- 2-Phenylacetamide => Phenylacetic acid. 2-Phenylacetamide + H2O <=> Phenylacetic acid + Ammonia (R02540, EC 3.5.1.4). Catalysed by amidase: 132560706.
- Phenethylamine <=> Phenylacetaldehyde. Phenethylamine + Oxygen + H2O <=> Phenylacetaldehyde + Ammonia + Hydrogen peroxide (R02613, EC 1.4.3.21). Catalysed by primary-amine oxidase: 132547963.
